# Fluorobenzoate degradation - Mycobacterium cookii
KEGG pathway mcoo00364
Organism: Mycobacterium cookii (Prokaryotes > Bacteria > Actinomycetota > Mycobacterium)
Projected from a reference pathway through KEGG orthologs, so not all of it need apply to this organism.
Class: Metabolism > Xenobiotics biodegradation and metabolism

Reactions
* 5-Fluoromuconolactone => 2-Maleylacetate. 5-Fluoromuconolactone + H2O <=> 2-Maleylacetate + Hydrofluoric acid (R08120, EC 3.1.1.45). Catalysed by carboxymethylenebutenolidase: MCOO_01790, MCOO_09620, MCOO_10980.
* 4-Fluoromuconolactone => 2-Maleylacetate. 4-Fluoromuconolactone + H2O <=> 2-Maleylacetate + Hydrofluoric acid (R08121, EC 3.1.1.45). Catalysed by carboxymethylenebutenolidase: MCOO_01790, MCOO_09620, MCOO_10980.
